Vesicle trafficking > post-Golgi trafficking > vesicle tethering > Golgin-mediated tethering > golgin (GC5/TMF)
Citrus clementina, MapMan bin assignment (PLAZA 5.0)

Identifier: 22.3.4.10.6
Parent bin: Vesicle trafficking > post-Golgi trafficking > vesicle tethering > Golgin-mediated tethering

Genes assigned to this bin (1):
- LOC18035702 (golgin candidate 5)
